Organism: Mycolicibacterium doricum. Proteins placed by automatic annotation (unreviewed entries).

Other members. Genes: AWC01_09095 (A0A1X1TBU5)

Pathway: dTDP-L-rhamnose biosynthesis (carbohydrate biosynthesis) in Mycolicibacterium doricum.
